Organism: Allokutzneria albata. Proteins placed by automatic annotation (unreviewed entries).

Sub-pathway: 5-aminolevulinate from L-glutamyl-tRNA(Glu)
Step 1 of 2: glutamyl-tRNA reductase (EC 1.2.1.70). Genes: hemA (SAMN04489726_5267, A0A1G9Z556)
  (S)-4-amino-5-oxopentanoate + tRNA(Glu) + NADP(+) = L-glutamyl-tRNA(Glu) + NADPH + H(+) [RHEA:12344]
Step 2 of 2: glutamate-1-semialdehyde 2,1-aminomutase (EC 5.4.3.8). Genes: hemL (SAMN04489726_5254, A0A1G9Z6A2)
  (S)-4-amino-5-oxopentanoate = 5-aminolevulinate [RHEA:14265]

Sub-pathway: coproporphyrinogen-III from 5-aminolevulinate
Step 1 of 4: porphobilinogen synthase (EC 4.2.1.24). Genes: SAMN04489726_5264 (A0A1G9Z4S9)
  2 5-aminolevulinate = porphobilinogen + 2 H2O + H(+) [RHEA:24064]
Step 4 of 4: uroporphyrinogen decarboxylase (EC 4.1.1.37). Genes: hemE (SAMN04489726_3780, A0A1G9WSH6)
  uroporphyrinogen III + 4 H(+) = coproporphyrinogen III + 4 CO2 [RHEA:19865]

Pathway: protoporphyrin-IX biosynthesis (porphyrin-containing compound metabolism) in Allokutzneria albata.
